Organism: Jonquetella anthropi DSM 22815. Proteins placed by automatic annotation (unreviewed entries).

Sub-pathway: lipid IV(A) from (3R)-3-hydroxytetradecanoyl-[acyl-carrier-protein] and UDP-N-acetyl-alpha-D-glucosamine
Step 2 of 6: UDP-3-O-acyl-N-acetylglucosamine deacetylase (EC 3.5.1.108). Genes: lpxC (JonanDRAFT_0835, H0UKK4)
  a UDP-3-O-[(3R)-3-hydroxyacyl]-N-acetyl-alpha-D-glucosamine + H2O = a UDP-3-O-[(3R)-3-hydroxyacyl]-alpha-D-glucosamine + acetate [RHEA:67816]
Step 6 of 6: tetraacyldisaccharide 4'-kinase (EC 2.7.1.130). Genes: lpxK (JonanDRAFT_0826, H0UKJ5)
  a lipid A disaccharide + ATP = a lipid IVA + ADP + H(+) [RHEA:67840]

Pathway: lipid IV(A) biosynthesis (glycolipid biosynthesis) in Jonquetella anthropi DSM 22815.
